Organism: Penicillium nalgiovense. Proteins placed by automatic annotation (unreviewed entries).

Member: tetrahydrofolate synthase (EC 6.3.2.17). Genes: PENNAL_c0125G10146 (A0A1V6X4P2), PENNAL_c0020G07503 (A0A1V6YI03)
  (6S)-5,6,7,8-tetrahydrofolyl-(gamma-L-Glu)(n) + L-glutamate + ATP = (6S)-5,6,7,8-tetrahydrofolyl-(gamma-L-Glu)(n+1) + ADP + phosphate + H(+) [RHEA:10580]
Member: dihydrofolate synthase (EC 6.3.2.12). Genes: PENNAL_c0008G05155 (A0A1V6YXD8)
  7,8-dihydropteroate + L-glutamate + ATP = 7,8-dihydrofolate + ADP + phosphate + H(+) [RHEA:23584]

Pathway: tetrahydrofolylpolyglutamate biosynthesis (cofactor biosynthesis) in Penicillium nalgiovense.
